# Glutathione metabolism - Myxococcus virescens
KEGG pathway mvh00480
Organism: Myxococcus virescens (Prokaryotes > Bacteria > Myxococcota > Myxococcus)
Derived from the reference map by orthology, which does not show that the pathway is active here.
Only part of this genome's gene assignments is listed here.
Class: Metabolism > Metabolism of other amino acids

Reactions
- gamma-L-Glutamyl-L-cysteine => Glutathione. ATP + gamma-L-Glutamyl-L-cysteine + Glycine <=> ADP + Orthophosphate + Glutathione (R00497, EC 6.3.2.3). Catalysed by glutathione synthase: gshB (ACN6A1_36575).
- NADPH + Glutathione disulfide => NADP+ + Glutathione. 2 Glutathione + NADP+ <=> Glutathione disulfide + NADPH + H+ (R00115, EC 1.8.1.7). Catalysed by glutathione reductase (NADPH): gor (ACN6A1_24815).
- Glutathione => Glutathione disulfide. Hydrogen peroxide + 2 Glutathione <=> Glutathione disulfide + 2 H2O (R00274, EC 1.11.1.9). Catalysed by glutathione peroxidase: ACN6A1_01215, ACN6A1_24455.
- Glutathione => Cys-Gly + L-Glutamate. Glutathione + H2O <=> Cys-Gly + L-Glutamate (R00494, EC 3.4.19.13). Catalysed by gamma-glutamyltranspeptidase / glutathione hydrolase: ggt (ACN6A1_30000).
- Glutathione + L-Amino acid => (5-L-Glutamyl)-L-amino acid + Cys-Gly. Glutathione + L-Amino acid <=> Cys-Gly + (5-L-Glutamyl)-L-amino acid (R01262, EC 2.3.2.2). Catalysed by gamma-glutamyltranspeptidase / glutathione hydrolase: ggt.
- R-S-Glutathione => R-S-Cysteinylglycine + L-Glutamate. R-S-Glutathione + H2O <=> R-S-Cysteinylglycine + L-Glutamate (R03916, EC 2.3.2.2). Catalysed by gamma-glutamyltranspeptidase / glutathione hydrolase: ggt.
- NADP+ => NADPH. Isocitrate + NADP+ <=> 2-Oxoglutarate + CO2 + NADPH + H+ (R00267, EC 1.1.1.42). Catalysed by isocitrate dehydrogenase: icd (ACN6A1_18735).
- NADP+ => NADPH. 6-Phospho-D-gluconate + NADP+ <=> D-Ribulose 5-phosphate + CO2 + NADPH + H+ (R01528, EC 1.1.1.44). Catalysed by 6-phosphogluconate dehydrogenase: gndA (ACN6A1_31930).
- NADP+ => NADPH. beta-D-Glucose 6-phosphate + NADP+ <=> D-Glucono-1,5-lactone 6-phosphate + NADPH + H+ (R02736, EC 1.1.1.363, 1.1.1.49). Catalysed by glucose-6-phosphate 1-dehydrogenase: zwf (ACN6A1_31920).
